Isoleucine, leucine, valine biosynthesis in Aurantimonas HBX-1

Genome GCF_021391535.1 (Alphaproteobacteria); 10 of 11 orthologous groups present.

- IlvA, Threonine deaminase (COG1171; EC 4.3.1.19): LXB15_RS02335 (WP_233950685.1, 330 aa), LXB15_RS10085 (WP_233952932.1, 417 aa)
  L-threonine = 2-oxobutanoate + NH4(+)
- IlvB, Acetolactate synthase large subunit (COG0028; EC 2.2.1.6): LXB15_RS04630 (WP_233951245.1, 555 aa), LXB15_RS12120 (WP_255696592.1, 594 aa)
  2 pyruvate + H(+) = (2S)-2-acetolactate + CO2
- IlvH, Acetolactate synthase small subunit (COG0440; EC 2.2.1.6): LXB15_RS12115 (WP_233948699.1, 190 aa)
  2 pyruvate + H(+) = (2S)-2-acetolactate + CO2
- IlvC, Ketol-acid reductoisomerase (COG0059; EC 1.1.1.86): LXB15_RS12075 (WP_233948692.1, 339 aa)
  (1) (2R)-2,3-dihydroxy-3-methylbutanoate + NADP(+) = (2S)-2-acetolactate + NADPH + H(+). (2) (2R,3R)-2,3-dihydroxy-3-methylpentanoate + NADP(+) = (S)-2-ethyl-2-hydroxy-3-oxobutanoate + NADPH + H(+)
- IlvD, Dihydroxyacid dehydratase (COG0129; EC 4.2.1.9): LXB15_RS00420 (WP_233950345.1, 605 aa), LXB15_RS08080 (WP_233952291.1, 574 aa), LXB15_RS13070 (WP_233948869.1, 576 aa), LXB15_RS16650 (WP_233949508.1, 605 aa)
  (2R)-2,3-dihydroxy-3-methylbutanoate = 3-methyl-2-oxobutanoate + H2O
- LeuA, Isopropylmalate synthase (COG0119; EC 2.3.3.13): LXB15_RS04625 (WP_233953048.1, 562 aa), LXB15_RS13540 (WP_233948952.1, 329 aa), LXB15_RS15055 (WP_233949216.1, 308 aa), LXB15_RS15400 (WP_233949279.1, 303 aa)
  3-methyl-2-oxobutanoate + acetyl-CoA + H2O = (2S)-2-isopropylmalate + CoA + H(+)
- LeuC, 3-isopropylmalate dehydratase large subunit (COG0065; EC 4.2.1.33): LXB15_RS20515 (WP_233950196.1, 471 aa)
  (2R,3S)-3-isopropylmalate = (2S)-2-isopropylmalate
- LeuD, 3-isopropylmalate dehydratase small subunit (COG0066; EC 4.2.1.33): LXB15_RS19810 (WP_233950070.1, 201 aa)
  (2R,3S)-3-isopropylmalate = (2S)-2-isopropylmalate
- IlvE, Branched-chain amino acid aminotransferase (COG0115; EC 2.6.1.42): LXB15_RS03950 (WP_233951015.1, 287 aa), LXB15_RS04855 (WP_233951306.1, 296 aa), LXB15_RS05510 (WP_233951508.1, 285 aa), LXB15_RS17505 (WP_233949660.1, 286 aa)
  L-leucine + 2-oxoglutarate = 4-methyl-2-oxopentanoate + L-glutamate
- AspB, Alanine aminotransferase (COG0436; EC 2.6.1.2): LXB15_RS05065 (WP_233951361.1, 400 aa), LXB15_RS05590 (WP_233951535.1, 404 aa), LXB15_RS06440 (WP_233951774.1, 467 aa), LXB15_RS07985 (WP_233952256.1, 404 aa), LXB15_RS08555 (WP_233953095.1, 369 aa), LXB15_RS14485 (WP_233949114.1, 389 aa)
  L-alanine + 2-oxoglutarate = pyruvate + L-glutamate
Not found in this genome: TyrB (COG1448)
